MapMan bin: Cell cycle organisation > cytokinesis > phragmoplast microtubule organization > Kinesin-12-regulating protein kinase (TIO)
Species: Zea mays
Database: MapMan bin assignment (PLAZA 5.0)
Identifier: 13.4.3.2
Parent bin: Cell cycle organisation > cytokinesis > phragmoplast microtubule organization

Genes assigned to this bin (1):
- LOC103650755 (serine/threonine-protein kinase TIO)
